L-phenylalanine biosynthesis in Rhodopirellula islandica

Class: Amino-acid biosynthesis. Proteins placed by automatic annotation (unreviewed entries).

Sub-pathway: phenylpyruvate from prephenate
Step 1 of 1: prephenate dehydratase (EC 4.2.1.51); chorismate mutase (EC 5.4.99.5). Genes: RISK_006632 (A0A0J1B4U3)
  prephenate + H(+) = 3-phenylpyruvate + CO2 + H2O [RHEA:21648]
  chorismate = prephenate [RHEA:13897]
